Purine nucleoside salvage in Candidatus Pseudoramibacter fermentans

Class: Purine metabolism. Proteins placed by automatic annotation (unreviewed entries).

Member: purine-nucleoside phosphorylase (EC 2.4.2.1). Genes: FRC53_02690 (A0A6L5GR76)
  a purine D-ribonucleoside + phosphate = a purine nucleobase + alpha-D-ribose 1-phosphate [RHEA:19805]
